Organism: Algoriphagus sanaruensis. Proteins placed by automatic annotation (unreviewed entries).

Sub-pathway: L-valine from pyruvate
Step 1 of 4: acetolactate synthase (EC 2.2.1.6). Genes: AO498_16825 (A0A142ESL0), AO498_16830 (A0A142ESL1)
  2 pyruvate + H(+) = (2S)-2-acetolactate + CO2 [RHEA:25249]
Step 3 of 4: dihydroxy-acid dehydratase (EC 4.2.1.9). Genes: ilvD (AO498_16835, A0A142ESL2)
  (2R,3R)-2,3-dihydroxy-3-methylpentanoate = (S)-3-methyl-2-oxopentanoate + H2O [RHEA:27694]
  (2R)-2,3-dihydroxy-3-methylbutanoate = 3-methyl-2-oxobutanoate + H2O [RHEA:24809]
Step 4 of 4: branched-chain-amino-acid transaminase (EC 2.6.1.42). Genes: AO498_12295 (A0A142EQ14)
  L-isoleucine + 2-oxoglutarate = (S)-3-methyl-2-oxopentanoate + L-glutamate [RHEA:24801]
  L-leucine + 2-oxoglutarate = 4-methyl-2-oxopentanoate + L-glutamate [RHEA:18321]
  L-valine + 2-oxoglutarate = 3-methyl-2-oxobutanoate + L-glutamate [RHEA:24813]

Not placed at a step:
Other members. Genes: AO498_16820 (A0A142ESK9)

Pathway: L-valine biosynthesis (amino-acid biosynthesis) in Algoriphagus sanaruensis.
